Organism: Maledivibacter halophilus. Proteins placed by automatic annotation (unreviewed entries).

Sub-pathway: L-serine from 3-phospho-D-glycerate
Step 1 of 3: phosphoglycerate dehydrogenase (EC 1.1.1.95); 2-oxoglutarate reductase (EC 1.1.1.399). Genes: SAMN02194393_01891 (A0A1T5KK26)
  (2R)-3-phosphoglycerate + NAD(+) = 3-phosphooxypyruvate + NADH + H(+) [RHEA:12641]
  (R)-2-hydroxyglutarate + NAD(+) = 2-oxoglutarate + NADH + H(+) [RHEA:49612]

Pathway: L-serine biosynthesis (amino-acid biosynthesis) in Maledivibacter halophilus.
